Organism: Flavihumibacter solisilvae. Proteins placed by automatic annotation (unreviewed entries).

Member: glucose-6-phosphate isomerase (EC 5.3.1.9). Genes: pgi (OI18_15070, A0A0C1IIC5)
  alpha-D-glucose 6-phosphate = beta-D-fructose 6-phosphate [RHEA:11816]
Member: triose-phosphate isomerase (EC 5.3.1.1). Genes: tpiA (OI18_14875, A0A0C1LEP3)
  D-glyceraldehyde 3-phosphate = dihydroxyacetone phosphate [RHEA:18585]
Member: phosphoenolpyruvate carboxykinase (ATP) (EC 4.1.1.49). Genes: pckA (OI18_04640, A0A0C1INB4)
  oxaloacetate + ATP = phosphoenolpyruvate + ADP + CO2 [RHEA:18617]

Pathway: gluconeogenesis (carbohydrate biosynthesis) in Flavihumibacter solisilvae.
